CAPN10: predicted functional interactions
Reactome functional interaction network. Organism: Homo sapiens.

CAPN10 has a predicted functional interaction (classifier score) with ATG4B (0.90).